Organism: Olea europaea
Source: MapMan bin assignment (PLAZA 5.0)

Genes assigned to this bin (3):
- Oeu014534.1
- Oeu050660.1
- Oeu059145.1

MapMan bin: Protein modification > phosphorylation > CAMK protein kinase superfamily > PEP carboxylase kinase (PPCK)
Identifier: 18.4.5.7
Parent bin: Protein modification > phosphorylation > CAMK protein kinase superfamily
